Glyoxylate cycle in Halorhodospira halochloris

Class: Carbohydrate metabolism. Proteins placed by automatic annotation (unreviewed entries).

Sub-pathway: (S)-malate from isocitrate
Step 2 of 2: malate synthase (EC 2.3.3.9). Genes: glcB (HH1059_02080, A0A0X8X8G4)
  glyoxylate + acetyl-CoA + H2O = (S)-malate + CoA + H(+) [RHEA:18181]
